One subsystem of Photobacterium_phosphoreum_S39_bc34__testmultiplegenomes.RAST.fbamodel (TheMEMOLab/SalmonMicrobialGenomeAtlas_SMGA), a genome-scale metabolic model of Photobacterium phosphoreum: 19 reactions and 35 genes.
The model file names no subsystems; reactions are grouped by the subsystem or pathway that their identifiers have in BiGG, VMH, KEGG or MetaCyc, so a group may be only a fragment of its pathway.

reaction | equation | compartment | EC | gene rule | PMID
ATP oxaloacetate carboxy lyase transphosphorylatingphosphoenolpyruvate forming | ATP + Oxaloacetate => ADP + CO2 + Phosphoenolpyruvate | cytosol_0 | 4.1.1.49 | Photobacterium_phosphoreum_S39_bc34__testmultiplegenomes.RAST.CDS.1722 | -
ATP pyruvate 2 O phosphotransferase | ADP + Phosphoenolpyruvate + H+ => ATP + Pyruvate | cytosol_0 | 2.7.1.40 | Photobacterium_phosphoreum_S39_bc34__testmultiplegenomes.RAST.CDS.1519 or Photobacterium_phosphoreum_S39_bc34__testmultiplegenomes.RAST.CDS.4349 or Photobacterium_phosphoreum_S39_bc34__testmultiplegenomes.RAST.CDS.787 | -
(S)-Lactate:NAD+ oxidoreductase | NAD + L-Lactate <=> NADH + Pyruvate + H+ | cytosol_0 | 1.1.1.27 | Photobacterium_phosphoreum_S39_bc34__testmultiplegenomes.RAST.CDS.344 | -
pyruvate thiamin diphosphate acetaldehydetransferase decarboxylating | Pyruvate + TPP + H+ => CO2 + 2-Hydroxyethyl-ThPP | cytosol_0 | 1.2.4.1, 2.2.1.6, 4.1.1.1 | Photobacterium_phosphoreum_S39_bc34__testmultiplegenomes.RAST.CDS.2 or ((Photobacterium_phosphoreum_S39_bc34__testmultiplegenomes.RAST.CDS.1522 or Photobacterium_phosphoreum_S39_bc34__testmultiplegenomes.RAST.CDS.1816) and (Photobacterium_phosphoreum_S39_bc34__testmultiplegenomes.RAST.CDS.1815 or Photobacterium_phosphoreum_S39_bc34__testmultiplegenomes.RAST.CDS.1523)) or Photobacterium_phosphoreum_S39_bc34__testmultiplegenomes.RAST.CDS.4249 or Photobacterium_phosphoreum_S39_bc34__testmultiplegenomes.RAST.CDS.2231 | -
2-(alpha-Hydroxyethyl)thiamine diphosphate:lipoamide | Lipoamide + 2-Hydroxyethyl-ThPP => TPP + S-Acetyldihydrolipoamide | cytosol_0 | 1.2.4.1 | Photobacterium_phosphoreum_S39_bc34__testmultiplegenomes.RAST.CDS.2231 | -
acetyl-CoA:enzyme N6-(dihydrolipoyl)lysine S-acetyltransferase | CoA + S-Acetyldihydrolipoamide => Acetyl-CoA + Dihydrolipoamide | cytosol_0 | 2.3.1.12 | Photobacterium_phosphoreum_S39_bc34__testmultiplegenomes.RAST.CDS.2232 | -
rxn00544 | 2-Hydroxyethyl-ThPP => TPP + Acetaldehyde | cytosol_0 | 4.1.1.1 | Photobacterium_phosphoreum_S39_bc34__testmultiplegenomes.RAST.CDS.4249 | -
Acetaldehyde:NAD+ oxidoreductase | H2O + NAD + Acetaldehyde => NADH + Acetate + 2 H+ | cytosol_0 | 1.2.1.3, 1.2.1.5 | Photobacterium_phosphoreum_S39_bc34__testmultiplegenomes.RAST.CDS.3705 | -
Acetate:CoA ligase (AMP-forming) | ATP + CoA + Acetate => PPi + AMP + Acetyl-CoA + H+ | cytosol_0 | 6.2.1.1 | Photobacterium_phosphoreum_S39_bc34__testmultiplegenomes.RAST.CDS.1646 or Photobacterium_phosphoreum_S39_bc34__testmultiplegenomes.RAST.CDS.1645 | -
Ethanol:NAD+ oxidoreductase | NAD + Ethanol <=> NADH + H+ + Acetaldehyde | cytosol_0 | 1.1.1.1, 1.1.1.71 | Photobacterium_phosphoreum_S39_bc34__testmultiplegenomes.RAST.CDS.861 or Photobacterium_phosphoreum_S39_bc34__testmultiplegenomes.RAST.CDS.2294 or Photobacterium_phosphoreum_S39_bc34__testmultiplegenomes.RAST.CDS.4296 or Photobacterium_phosphoreum_S39_bc34__testmultiplegenomes.RAST.CDS.2283 or Photobacterium_phosphoreum_S39_bc34__testmultiplegenomes.RAST.CDS.901 or Photobacterium_phosphoreum_S39_bc34__testmultiplegenomes.RAST.CDS.4295 | -
Acetaldehyde:NADP+ oxidoreductase | H2O + NADP + Acetaldehyde => NADPH + Acetate + 2 H+ | cytosol_0 | 1.2.1.3, 1.2.1.4, 1.2.1.5 | Photobacterium_phosphoreum_S39_bc34__testmultiplegenomes.RAST.CDS.2533 or Photobacterium_phosphoreum_S39_bc34__testmultiplegenomes.RAST.CDS.4308 or Photobacterium_phosphoreum_S39_bc34__testmultiplegenomes.RAST.CDS.3250 | -
2 phospho D glycerate hydro lyase phosphoenolpyruvate forming | 2-Phospho-D-glycerate <=> H2O + Phosphoenolpyruvate | cytosol_0 | 4.2.1.11 | Photobacterium_phosphoreum_S39_bc34__testmultiplegenomes.RAST.CDS.2338 | -
D-Glyceraldehyde-3-phosphate:NAD+ oxidoreductase(phosphorylating) | NAD + Phosphate + Glyceraldehyde3-phosphate <=> NADH + H+ + 1,3-Bisphospho-D-glycerate | cytosol_0 | 1.2.1.12, 1.2.1.59 | Photobacterium_phosphoreum_S39_bc34__testmultiplegenomes.RAST.CDS.2706 or Photobacterium_phosphoreum_S39_bc34__testmultiplegenomes.RAST.CDS.43 | -
ATP:3-phospho-D-glycerate 1-phosphotransferase | ATP + 3-Phosphoglycerate <=> ADP + 1,3-Bisphospho-D-glycerate | cytosol_0 | 2.7.2.3 | Photobacterium_phosphoreum_S39_bc34__testmultiplegenomes.RAST.CDS.2298 | -
beta-D-Glucose 6-phosphate ketol-isomerase | beta-D-Glucose 6-phosphate <=> D-fructose-6-phosphate | cytosol_0 | 5.3.1.9 | Photobacterium_phosphoreum_S39_bc34__testmultiplegenomes.RAST.CDS.1593 | -
D glyceraldehyde 3 phosphate aldose ketose isomerase | Glyceraldehyde3-phosphate <=> Glycerone-phosphate | cytosol_0 | 5.3.1.1 | Photobacterium_phosphoreum_S39_bc34__testmultiplegenomes.RAST.CDS.2026 | -
2-Phospho-D-glycerate 2,3-phosphomutase | 2-Phospho-D-glycerate <=> 3-Phosphoglycerate | cytosol_0 | 5.4.2.1, 5.4.2.11, 5.4.2.12 | Photobacterium_phosphoreum_S39_bc34__testmultiplegenomes.RAST.CDS.496 or Photobacterium_phosphoreum_S39_bc34__testmultiplegenomes.RAST.CDS.2014 | -
alpha-D-Glucose 1-phosphate 1,6-phosphomutase | Glucose-1-phosphate <=> D-glucose-6-phosphate | cytosol_0 | 5.4.2.2, 5.4.2.5 | Photobacterium_phosphoreum_S39_bc34__testmultiplegenomes.RAST.CDS.962 | -
D glucose 1 epimerase | D-Glucose <=> beta-D-Glucose | cytosol_0 | 5.1.3.3 | Photobacterium_phosphoreum_S39_bc34__testmultiplegenomes.RAST.CDS.71 | -

Subsystem: Glycolysis / Gluconeogenesis